Carnitine metabolism in Halomonas korlensis

Class: Amine and polyamine metabolism. Proteins placed by automatic annotation (unreviewed entries).

Member: carnitine 3-dehydrogenase (EC 1.1.1.108). Genes: SAMN04487955_105136 (A0A1I7HW44)
  carnitine + NAD(+) = 3-dehydrocarnitine + NADH + H(+) [RHEA:19265]
